L-arginine biosynthesis in Monosiga brevicollis

Class: Amino-acid biosynthesis. Proteins placed by automatic annotation (unreviewed entries).

Other members. Genes: MONBRDRAFT_11193 (A9V8H2)
